Erythritol degradation in Bartonella bovis 91-4

Class: Carbohydrate metabolism. Proteins placed by automatic annotation (unreviewed entries).

Member: L-erythrulose-1-phosphate isomerase (EC 5.3.1.33). Genes: tpiA (BBbe_04910, N6VEI6)
  L-erythrulose 1-phosphate = D-erythrulose 4-phosphate [RHEA:49588]
